Endocytosis - Plasmodium vivax
KEGG pathway pvx04144
Organism: Plasmodium vivax (Eukaryotes > Protists > Alveolates > Apicomplexans)
Derived from the reference map by orthology, which does not show that the pathway is active here.
Class: Cellular Processes > Transport and catabolism

Endocytosis is a mechanism for cells to remove ligands, nutrients, and plasma membrane (PM) proteins, and lipids from the cell surface, bringing them into the cell interior. Transmembrane proteins entering through clathrin-dependent endocytosis (CDE) have sequences in their cytoplasmic domains that bind to the APs (adaptor-related protein complexes) and enable their rapid removal from the PM. In addition to APs and clathrin, there are numerous accessory proteins including dynamin. Depending on the various proteins that enter the endosome membrane, these cargoes are sorted to distinct destinations. Some cargoes, such as nutrient receptors, are recycled back to the PM. Ubiquitylated membrane proteins, such as activated growth-factor receptors, are sorted into intraluminal vesicles and eventually end up in the lysosome lumen via multivesicular endosomes (MVEs). There are distinct mechanisms of clathrin-independent endocytosis (CIE) depending upon the cargo and the cell type.

Interactions and regulation (reference wiring, genes placed by orthology)
- Key: -> activation, -| inhibition, => induced expression, =| repressed expression, --- binding, -+- dissociation, ..> indirect effect, -/- lost interaction, ... state change.
- PVX_118400 [CHMP5] --- PVX_117590 [VPS4]
- PVX_098750 [CHMP1] --- PVX_117590 [VPS4]; PVX_089595 [CHMP2A]

Genes
- PVX_081270: phosphatidylinositol-4-phosphate 5-kinase, putative [K00889; EC 2.7.1.68]
- PVX_123620: clathrin heavy chain, putative [K04646]
- PVX_002675: clathrin coat assembly protein AP17, putative [K11827]
- PVX_091575: WD domain, G-beta repeat domain containing protein [K05757]
- PVX_089425: heat shock 70 kDa protein, putative [K03283]
- PVX_079825: F-actin capping protein, alpha subunit, putative [K10364]
- PVX_080370: f-actin capping protein beta subunit, putative [K10365]
- PVX_086095: vacuolar protein sorting 29, putative [K18467]
- PVX_101410: vacuolar protein sorting 26, putative [K18466]
- PVX_091175: vacuolar sorting protein 35, putative [K18468]
- PVX_098605: small GTPase Rab7, putative [K07897; EC 3.6.5.2]
- PVX_101075: vacuolar sorting protein SNF7, putative [K12194]
- PVX_089595: hypothetical protein, conserved [K12191]
- PVX_117590: ATPase, putative [K12196]
- PVX_098750: hypothetical protein, conserved [K12197]
- PVX_118400: hypothetical protein, conserved [K12198]
- PVX_118410: hypothetical protein, conserved [K19367]
- PVX_119335: EH (for Eps15 Homology) domain containing protein [K12483]
- PVX_002720: vacuolar protein sorting-associated protein 45, putative [K12479]
- PVX_122840: small GTPase rab11, putative [K07904]
- PVX_079935: Arf GTP-ase activating protein, putative [K12486]
- PVX_101125: GTP-ase activating protein for Arf containing protein [K12492]
- PVX_093515: GTP-ase activating protein, putative [K12493]
- PVX_001905: ADP-ribosylation factor, putative [K07937]

Compounds on the reference map, across all species
GDP; GTP; 1-Phosphatidyl-1D-myo-inositol 3-phosphate; 1-Phosphatidyl-D-myo-inositol 4,5-bisphosphate; Phosphatidylinositol-3,4,5-trisphosphate; 1-Phosphatidyl-1D-myo-inositol 3,5-bisphosphate

Related pathways
- Phosphatidylinositol signaling system; SNARE interactions in vesicular transport
